Organism: Lophiotrema nucula. Proteins placed by automatic annotation (unreviewed entries).

Sub-pathway: (4-hydroxyphenyl)pyruvate from prephenate (NADP(+) route)
Step 1 of 1: prephenate dehydrogenase (NADP(+)) (EC 1.3.1.13). Genes: BDV96DRAFT_574636 (A0A6A5Z8J3)
  prephenate + NADP(+) = 3-(4-hydroxyphenyl)pyruvate + CO2 + NADPH [RHEA:21640]

Pathway: L-tyrosine biosynthesis (amino-acid biosynthesis) in Lophiotrema nucula.
